Protein modification > phosphorylation > protein dual-specifity phosphatase families > MAP-kinase phosphatase
Physcomitrium patens, MapMan bin assignment (MapMan store resource 542)

Identifier: 18.4.27.1
Parent bin: Protein modification > phosphorylation > protein dual-specifity phosphatase families

Genes assigned to this bin (11):
- pp3c11_19720v3.1
- pp3c15_23940v3.1
- pp3c16_10810v3.1
- pp3c20_10210v3.1
- pp3c22_9770v3.1
- pp3c23_1130v3.1
- pp3c26_11530v3.1
- pp3c7_6670v3.1
- pp3c9_1160v3.1
- pp3c9_1168v3.1
- pp3c9_24360v3.1
